Pathway: Ribosome - Thermococcus siculi
KEGG pathway tsl03010
Organism: Thermococcus siculi (Prokaryotes > Archaea > Methanobacteriota > Thermococcus)
Projected from a reference pathway through KEGG orthologs, so not all of it need apply to this organism.
Class: Genetic Information Processing > Translation

Genes
  A3L11_00290: 16S ribosomal RNA [K01977]
  A3L11_00300: 23S ribosomal RNA [K01980]
  rrf (A3L11_10790): 5S ribosomal RNA [K01985]
  A3L11_07310: 30S ribosomal protein S3Ae [K02984]
  A3L11_04845: 30S ribosomal protein S4e [K02987]
  A3L11_04215: 30S ribosomal protein S6 [K02991]
  A3L11_06400: 30S ribosomal protein S8e [K02995]
  A3L11_01200: 30S ribosomal protein S17e [K02962]
  A3L11_10505: 30S ribosomal protein S19 [K02966]
  A3L11_03955: 30S ribosomal protein S24 [K02974]
  rps27e (A3L11_05660): 30S ribosomal protein S27 [K02978]
  A3L11_03950: 30S ribosomal protein S27 [K02977]
  A3L11_09755: 30S ribosomal protein S28 [K02979]
  A3L11_05010: 30S ribosomal protein S2 [K02967]
  A3L11_04810: 30S ribosomal protein S3 [K02982]
  A3L11_04955: 30S ribosomal protein S4 [K02986]
  A3L11_04885: 30S ribosomal protein S5 [K02988]
  A3L11_05725: 30S ribosomal protein S7 [K02992]
  A3L11_04860: 30S ribosomal protein S8 [K02994]
  A3L11_04985: 30S ribosomal protein S9 [K02996]
  rps10p (A3L11_08640): 30S ribosomal protein S10 [K02946]
  A3L11_04960: 30S ribosomal protein S11 [K02948]
  A3L11_05730: 30S ribosomal protein S12 [K02950]
  A3L11_04950: 30S ribosomal protein S13 [K02952]
  rps14P (A3L11_04855): 30S ribosomal protein S14 [K02954]
  A3L11_07295: 30S ribosomal protein S15 [K02956]
  A3L11_04830: 30S ribosomal protein S17 [K02961]
  rps19p (A3L11_04800): 30S ribosomal protein S19 [K02965]
  rpl4lp (A3L11_04785): 50S ribosomal protein L4 [K02930]
  rpl7ae (A3L11_09760): 50S ribosomal protein L7Ae [K02936]
  A3L11_04745: 50S ribosomal protein L16 [K02866]
  A3L11_04925: 50S ribosomal protein L14e [K02875]
  A3L11_05210: 50S ribosomal protein L15e [K02877]
  A3L11_04975: 50S ribosomal protein L18e [K02883]
  A3L11_10525: 50S ribosomal protein L18a [K02944]
  A3L11_04875: 50S ribosomal protein L19 [K02885]
  A3L11_06680: 50S ribosomal protein L21 [K02889]
  A3L11_09750: 50S ribosomal protein L24 [K02896]
  A3L11_05740: 50S ribosomal protein L30 [K02908]
  A3L11_10535: 50S ribosomal protein L31 [K02910]
  rpl32e (A3L11_04870): 50S ribosomal protein L32 [K02912]
  rpl34e (A3L11_04915): 50S ribosomal protein L34 [K02915]
  A3L11_08040: 50S ribosomal protein L35 [K02917]
  rpl37e (A3L11_07955): 50S ribosomal protein L37 [K02922]
  rpl37ae (A3L11_06980): 50S ribosomal protein L37Ae [K02921]
  rpl39e (A3L11_10540): 50S ribosomal protein L39 [K02924]
  A3L11_05020: 50S ribosomal protein L40 [K02927]
  A3L11_04055: LSU ribosomal protein L41E [K02928]
  A3L11_05665: 50S ribosomal protein L44 [K02929]
  A3L11_05990: 50S ribosomal protein L1 [K02863]
  rpl2p (A3L11_04795): 50S ribosomal protein L2 [K02886]
  A3L11_04780: 50S ribosomal protein L3 [K02906]
  A3L11_04850: 50S ribosomal protein L5 [K02931]
  A3L11_04865: 50S ribosomal protein L6 [K02933]
  rplP0 (A3L11_05985): acidic ribosomal protein P0 [K02864]
  A3L11_05995: 50S ribosomal protein L11 [K02867]
  rpl12p (A3L11_05980): 50S ribosomal protein P1 [K02869]
  A3L11_04980: 50S ribosomal protein L13 [K02871]
  A3L11_04835: 50S ribosomal protein L14 [K02874]
  A3L11_04895: 50S ribosomal protein L15 [K02876]
  A3L11_04880: 50S ribosomal protein L18 [K02881]
  A3L11_04805: 50S ribosomal protein L22 [K02890]
  A3L11_04790: 50S ribosomal protein L23 [K02892]
  rpl24p (A3L11_04840): 50S ribosomal protein L24 [K02895]
  A3L11_04815: 50S ribosomal protein L29 [K02904]
  rpl30p (A3L11_04890): 50S ribosomal protein L30 [K02907]
